Organism: Neomicrococcus aestuarii B18, genome GCF_001887245.1 (Actinomycetota); 7 of 12 orthologous groups of one pathway present.

- ribA, GTP cyclohydrolase II (COG0807; EC 3.5.4.25): BHE16_RS00850 (WP_071893284.1, 447 aa)
  GTP + 4 H2O = 2,5-diamino-6-hydroxy-4-(5-phosphoribosylamino)-pyrimidine + formate + 2 phosphate + 3 H(+)
- RibD1, Diaminohydroxyphosphoribosylaminopyrimidine deaminase (COG0117; EC 3.5.4.26): BHE16_RS00840 (WP_071893282.1, 365 aa)
  2,5-diamino-6-hydroxy-4-(5-phosphoribosylamino)-pyrimidine + H2O + H(+) = 5-amino-6-(5-phospho-D-ribosylamino)uracil + NH4(+)
- RibD2, 5-amino-6-(5-phosphoribosylamino)uracil reductase (COG1985; EC 1.1.1.193): BHE16_RS00220 (WP_071893120.1, 247 aa), BHE16_RS00840 (WP_071893282.1, 365 aa)
  5-amino-6-(5-phospho-D-ribitylamino)uracil + NADP(+) = 5-amino-6-(5-phospho-D-ribosylamino)uracil + NADPH + H(+)
- RibB, 3,4-dihydroxy-2-butanone 4-phosphate synthase (COG0108; EC 4.1.99.12): BHE16_RS00850 (WP_071893284.1, 447 aa)
  D-ribulose 5-phosphate = (2S)-2-hydroxy-3-oxobutyl phosphate + formate + H(+)
- RibE, 6,7-dimethyl-8-ribityllumazine synthase (COG0054; EC 2.5.1.78): BHE16_RS00855 (WP_071893285.1, 157 aa)
  (2S)-2-hydroxy-3-oxobutyl phosphate + 5-amino-6-(D-ribitylamino)uracil = 6,7-dimethyl-8-(1-D-ribityl)lumazine + phosphate + 2 H2O + H(+)
- RibC, Riboflavin synthase (COG0307; EC 2.5.1.9): BHE16_RS00845 (WP_084636873.1, 224 aa)
  2 6,7-dimethyl-8-(1-D-ribityl)lumazine + H(+) = 5-amino-6-(D-ribitylamino)uracil + riboflavin
- RibF1, FAD synthase (COG0196; EC 2.7.7.2): BHE16_RS04115 (WP_071893812.1, 316 aa)
  FMN + ATP + H(+) = FAD + diphosphate
Not found in this genome: gch3 (COG2429), ArfB (COG1402), RibCA (COG1731), RifK (COG1339), RibL (COG0615)

Pathway or system: Riboflavin/FAD biosynthesis.
